RNA processing > organelle machinery > RNA modification > C-to-U RNA editing > RNA editing factor (MORF)
Eragrostis curvula, MapMan bin assignment (PLAZA 5.0)

Identifier: 16.11.3.3.1
Parent bin: RNA processing > organelle machinery > RNA modification > C-to-U RNA editing

Genes assigned to this bin (11):
EJB05_38880 EJB05_25574 EJB05_38308 EJB05_09885 EJB05_48038 EJB05_42215 EJB05_28350 EJB05_46764 EJB05_39423 EJB05_08884 EJB05_28338
